Organism: Gloeothece verrucosa PCC 7822, genome GCF_000147335.1 (Cyanobacteriota); 10 of 16 orthologous groups of one pathway present.

- GltA, Citrate synthase (COG0372; EC 2.3.3.16): CYAN7822_RS10325 (WP_013322203.1, 389 aa)
- AcnB, Aconitase B (COG1049; EC 4.2.1.3): CYAN7822_RS03645 (WP_013320889.1, 868 aa)
- Icd, Isocitrate dehydrogenase (COG0538; EC 1.1.1.42): CYAN7822_RS06825 (WP_013321505.1, 475 aa)
- LeuB, Isocitrate dehydrogenase (COG0473; EC 1.1.1.42): CYAN7822_RS07820 (WP_013321703.1, 362 aa), CYAN7822_RS15895 (WP_013323298.1, 364 aa)
- SucD, Succinyl-CoA synthetase, alpha subunit (COG0074; EC 6.2.1.5): CYAN7822_RS18525 (WP_013323786.1, 296 aa)
- SucC, Succinyl-CoA synthetase, beta subunit (COG0045; EC 6.2.1.5): CYAN7822_RS18520 (WP_013323785.1, 420 aa)
- SdhA, Succinate dehydrogenase, flavoprotein subunit (COG1053; EC 1.3.5.1): CYAN7822_RS15010 (WP_013323119.1, 575 aa)
- SdhB/FrdB, Succinate dehydrogenase, Fe-S protein subunit (COG0479; EC 1.3.5.1): CYAN7822_RS07565 (WP_013321650.1, 330 aa)
- FumC, Fumarase hydratase, class II (COG0114; EC 4.2.1.2): CYAN7822_RS13810 (WP_013322889.1, 468 aa)
- Mdh, Malate dehydrogenase (COG0039; EC 1.1.1.37): CYAN7822_RS14680 (WP_013323052.1, 329 aa), CYAN7822_RS21655 (WP_013324390.1, 331 aa)
Not found in this genome: AcnA (COG1048), IcdM (COG2838), SucA (COG0567), TtdA (COG1951), FumA (COG1838), AllD (COG2055)

Pathway or system: TCA cycle.
